Dimethylallyl diphosphate biosynthesis in Brevibacterium ravenspurgense

Class: Isoprenoid biosynthesis. Proteins placed by automatic annotation (unreviewed entries).

Sub-pathway: dimethylallyl diphosphate from (2E)-4-hydroxy-3-methylbutenyl diphosphate
Step 1 of 1: 4-hydroxy-3-methylbut-2-enyl diphosphate reductase (EC 1.17.7.4). Genes: ispH (Bravens_00376, A0A150HBE0)
  dimethylallyl diphosphate + 2 oxidized [2Fe-2S]-[ferredoxin] + H2O = (2E)-4-hydroxy-3-methylbut-2-enyl diphosphate + 2 reduced [2Fe-2S]-[ferredoxin] + 2 H(+) [RHEA:24825]
  isopentenyl diphosphate + 2 oxidized [2Fe-2S]-[ferredoxin] + H2O = (2E)-4-hydroxy-3-methylbut-2-enyl diphosphate + 2 reduced [2Fe-2S]-[ferredoxin] + 2 H(+) [RHEA:24488]

Sub-pathway: dimethylallyl diphosphate from isopentenyl diphosphate
Step 1 of 1: isopentenyl-diphosphate Delta-isomerase (EC 5.3.3.2). Genes: idi (Bravens_01900, A0A150H6Y1)
  isopentenyl diphosphate = dimethylallyl diphosphate [RHEA:23284]
